Pathway: Lysine biosynthesis - Thalassovivens spotae
KEGG pathway tspo00300
Organism: Thalassovivens spotae (Prokaryotes > Bacteria > Alphaproteobacteria > Thalassovivens)
Genes are placed on KEGG's reference pathway by orthology. The organism may not use every step.
Only part of this genome's gene assignments is listed here.
Class: Metabolism > Amino acid metabolism

[Reactions]
- L-Aspartate => 4-Phospho-L-aspartate. ATP + L-Aspartate <=> ADP + 4-Phospho-L-aspartate (R00480, EC 2.7.2.4). Catalysed by aspartate kinase: UM181_10595.
- (2S,4S)-4-Hydroxy-2,3,4,5-tetrahydrodipicolinate => 2,3,4,5-Tetrahydrodipicolinate. 2,3,4,5-Tetrahydrodipicolinate + NAD+ + H2O <=> (2S,4S)-4-Hydroxy-2,3,4,5-tetrahydrodipicolinate + NADH + H+ (R04198, EC 1.17.1.8). Catalysed by 4-hydroxy-tetrahydrodipicolinate reductase: dapB (UM181_08525).
- (2S,4S)-4-Hydroxy-2,3,4,5-tetrahydrodipicolinate => 2,3,4,5-Tetrahydrodipicolinate. 2,3,4,5-Tetrahydrodipicolinate + NADP+ + H2O <=> (2S,4S)-4-Hydroxy-2,3,4,5-tetrahydrodipicolinate + NADPH + H+ (R04199, EC 1.17.1.8). Catalysed by 4-hydroxy-tetrahydrodipicolinate reductase: dapB.
- 2,3,4,5-Tetrahydrodipicolinate => N-Succinyl-2-L-amino-6-oxoheptanedioate. Succinyl-CoA + 2,3,4,5-Tetrahydrodipicolinate + H2O <=> CoA + N-Succinyl-2-L-amino-6-oxoheptanedioate (R04365, EC 2.3.1.117). Catalysed by 2,3,4,5-tetrahydropyridine-2,6-dicarboxylate N-succinyltransferase: dapD (UM181_05750).
